# Ifna13
Organism: Mus musculus (translated from human by orthology)
Identifier: Q80SU4
Protein name: Interferon alpha-13

Regulation collected from pathway and interaction resources:
1. Irf3 (Interferon regulatory factor 3) activates Ifna13 [HINT, KEGG; PMID 11303025, 14668346, 19349300]
2. Irf7 (Interferon regulatory factor 7) activates Ifna13 [HINT, Wang; PMID 14668346, 19349300]
3. Il2 (Interleukin-2) activates Ifna13 [HPRD, Wang; PMID 3262520]
4. Signalling regulators without a cited paper, each activates Ifna13: Adra1d, Cyrib, Fos, Ifnb1, Ifng, Ifnl2, Ifnl3, Il4, Jun, Lbr, Ltf, Mas1, Mx2, Myom2, Rela, Stat4, Ticam1, Tlr7, Tlr9 [Wang]; Nfkb1 [KEGG, Wang]
5. Signalling regulators without a cited paper, each inhibits Ifna13: Map2k1, Prdm1, Ptpn11, Socs1, Socs3 [Wang]
6. Signalling regulators without a cited paper, each acts on Ifna13: Rps6ka5, Rps6kb1 [PhosphoPoint]
7. Stat1 activates (majority of sources) or inhibits Ifna13 [CytReg, ExTRI, PAZAR, RegNetwork, TRED, TRRUST, DoRothEA confidence D; PMID 10406469, 10586107, 11244574, 11566724, 11591697, 11909852, 11972347, 12356687, 12748307, 1315834, 14978477, 15467722, 15664995, 15714000, 17050680, 17374731, 1756724, 17617740, 17689680, 18024894, 1833631, 18562017, 18616672, 18778729, 19135978, 19561067, 20526365, 20585034, 21659501, 22252317, 22479354, 22589541, 23598529, 7796811, 8034722, 8444884, 8454630, 8509377, 8683106, 8805641, 9325014]
8. Irf1 (Interferon regulatory factor 1) induces transcription of Ifna13 [CytReg, ExTRI, GEREDB, TFe, TRRUST, DoRothEA confidence A; PMID 10321737, 10358173, 10406469, 11473119, 12077266, 12466898, 1371248, 14581002, 15699120, 15722233, 1614874, 1712401, 17617740, 17785777, 19929594, 23542606, 23670564, 2475256, 27012395, 2911367, 7507207, 7559730, 7606736, 7687740, 7957048, 8004672, 8052267, 8062214, 8621447, 8805641, 9078371, 9315689, 9446577, 9625761, 9707562, 9786932, 9831185]
9. Irf3 (Interferon regulatory factor 3) induces transcription of Ifna13 [CytReg, ExTRI, KEGG, TRRUST, DoRothEA confidence A; PMID 10048763, 10692430, 10933732, 10938111, 11162841, 11303025, 11473119, 11846978, 11884139, 12242290, 12821121, 12829834, 15331713, 15741273, 16380379, 16641293, 17785777, 18539711, 18851954, 19193793, 19349300, 20047764, 20638368, 21795596, 22593165, 23028052, 24185615, 24278020, 24535579, 27012395, 8524823, 9446577, 9707562, 9786932, 9877175, 9891032]
10. Irf7 (Interferon regulatory factor 7) induces transcription of Ifna13 [CytReg, ExTRI, GEREDB, KEGG, NTNU.Curated, SIGNOR, TRRUST, DoRothEA confidence A; PMID 10692430, 10933732, 10938111, 11162841, 11303025, 11473119, 11884139, 12077266, 12138184, 12242290, 15265881, 15699120, 16014964, 16175599, 16251417, 16380379, 16612387, 17236232, 17702615, 17785777, 19349300, 19557165, 19798431, 21670437, 21940674, 24185615, 27012395, 9786932, 9877175]
11. Irf2 (Interferon regulatory factor 2) induces transcription of Ifna13 [CytReg, ExTRI; PMID 10321737, 10454342, 1712401, 17202361, 2475256, 7507207, 7559730, 7687740, 8004672, 8062214, 8805641, 9268360, 9625761]
12. Irf5 (Interferon regulatory factor 5) induces transcription of Ifna13 [CytReg, ExTRI, GOA, KEGG, TRRUST, DoRothEA confidence D; PMID 11303025, 12138184, 12600985, 15805103, 17301153, 18332133, 18824541, 20935208, 21133648]
13. Irf8 (Interferon regulatory factor 8) induces transcription of Ifna13 [CytReg, ExTRI; PMID 10590072, 17702615, 17785777, 18055870, 7678054]
14. Rela (Transcription factor p65) induces transcription of Ifna13 [ExTRI, KEGG, TRRUST, DoRothEA confidence A; PMID 15331713, 7957928, 8035474, 9446577]
15. Nfkb1 (Nuclear factor NF-kappa-B p105 subunit) induces transcription of Ifna13 [ExTRI, HOCOMOCO, KEGG, TRRUST, DoRothEA confidence C; PMID 15331713, 7957928, 8035474]
16. Brca1 (Breast cancer type 1 susceptibility protein homolog) induces transcription of Ifna13 [TRRUST; PMID 17374731]
17. Creb1 (Cyclic AMP-responsive element-binding protein 1) induces transcription of Ifna13 [ExTRI, NTNU.Curated; PMID 16380379]
18. Elf4 (ETS-related transcription factor Elf-4) induces transcription of Ifna13 [CytReg; PMID 24185615]
19. Hdac3 (Histone deacetylase 3) represses transcription of Ifna13 [TRRUST; PMID 22685561]
20. Mafb (Transcription factor MafB) induces transcription of Ifna13 [CytReg; PMID 20581830]
21. Myc (Myc proto-oncogene protein) represses transcription of Ifna13 [TRRUST, DoRothEA confidence D; PMID 16270532]
22. Pitx1 (Pituitary homeobox 1) inhibits (majority of sources) or activates Ifna13 [CytReg, ExTRI, TRRUST, DoRothEA confidence D; PMID 12242290]